Organism: Nocardioides marinisabuli. Proteins placed by automatic annotation (unreviewed entries).

Sub-pathway: malonate and urea from uracil
Step 2 of 3: barbiturase (EC 3.5.2.1). Genes: BKA08_000138 (A0A7Y9JP13)
  barbiturate + H2O = 3-oxo-3-ureidopropanoate [RHEA:18653]

Pathway: uracil degradation via oxidative pathway (pyrimidine metabolism) in Nocardioides marinisabuli.
